Glycolysis in Gossypium darwinii

Class: Carbohydrate degradation. Proteins placed by automatic annotation (unreviewed entries).

Sub-pathway: D-glyceraldehyde 3-phosphate and glycerone phosphate from D-glucose
Step 1 of 4: hexokinase (EC 2.7.1.1). Genes: ES288_D13G244400v1 (A0A5D2A472), ES288_D06G083200v1 (A0A5D2C3E0), ES288_A13G231300v1 (A0A5D2E3L2), ES288_A06G083300v1 (A0A5D2G383)
  a D-hexose + ATP = a D-hexose 6-phosphate + ADP + H(+) [RHEA:22740]
  D-fructose + ATP = D-fructose 6-phosphate + ADP + H(+) [RHEA:16125]
Step 2 of 4: glucose-6-phosphate isomerase (EC 5.3.1.9). Genes: pgi (ES288_D06G038400v1, A0A5D2C1S0), pgi (ES288_D05G244000v1, A0A5D2CLP3), pgi (ES288_D01G135600v1, A0A5D2DPK6), pgi (ES288_A06G037500v1, A0A5D2G2Z9), pgi (ES288_A05G234800v1, A0A5D2GL40), pgi (ES288_A01G129000v1, A0A5D2HNA9)
  alpha-D-glucose 6-phosphate = beta-D-fructose 6-phosphate [RHEA:11816]
Step 3 of 4: diphosphate--fructose-6-phosphate 1-phosphotransferase (EC 2.7.1.90). Genes: PFP-BETA (ES288_D11G177700v1, A0A5D2AKW3), PFP-BETA (ES288_D10G011500v1, A0A5D2AVF2), PFP-BETA (ES288_D06G197800v1, A0A5D2C7J3), PFP-BETA (ES288_A11G174700v1, A0A5D2EMD7), ES288_A10G012100v1 (A0A5D2EWE3), PFP-BETA (ES288_A06G186000v1, A0A5D2G793)
  beta-D-fructose 6-phosphate + diphosphate = beta-D-fructose 1,6-bisphosphate + phosphate + H(+) [RHEA:13613]
Step 3 of 4: 6-phosphofructokinase (EC 2.7.1.11). Genes: PFK (ES288_D13G243200v1, A0A5D2A284), PFK (ES288_D07G053600v1, A0A5D2BSB0), PFK (ES288_D07G026100v1, A0A5D2BU23), PFK (ES288_D06G111700v1, A0A5D2C4D0), PFK (ES288_D06G085100v1, A0A5D2C618), PFK (ES288_D05G030800v1, A0A5D2CBY2), PFK (ES288_D05G195500v1, A0A5D2CM47), ES288_D03G067700v1 (A0A5D2D1R2), PFK (ES288_D03G049200v1, A0A5D2D4V2), PFK (ES288_A13G230100v1, A0A5D2E2C8), ES288_A13G230100v1 (A0A5D2E2G6), ES288_A07G025600v1 (A0A5D2FR57), PFK (ES288_A07G025600v1, A0A5D2FSX1), PFK (ES288_A07G052100v1, A0A5D2FU23), ES288_A07G052100v1 (A0A5D2FW34), PFK (ES288_A06G085000v1, A0A5D2G3A3), PFK (ES288_A06G109500v1, A0A5D2G7E3), PFK (ES288_A05G028600v1, A0A5D2GAT1), PFK (ES288_A05G188300v1, A0A5D2GGY7), PFK (ES288_A02G158800v1, A0A5D2HEG0), ES288_A02G141700v1 (A0A5D2HET0)
  beta-D-fructose 6-phosphate + ATP = beta-D-fructose 1,6-bisphosphate + ADP + H(+) [RHEA:16109]
Step 4 of 4: fructose-bisphosphate aldolase (EC 4.1.2.13). Genes: ES288_D13G034200v1 (A0A5D1ZU07), ES288_D13G034000v1 (A0A5D1ZVF5), ES288_D13G162800v1 (A0A5D2A227), ES288_D12G068300v1 (A0A5D2A8T6), ES288_D05G362200v1 (A0A5D2CNX0), ES288_D04G128200v1 (A0A5D2CVT0), ES288_D04G128000v1 (A0A5D2CZQ2), ES288_D01G252600v1 (A0A5D2DTL9), ES288_A13G030000v1 (A0A5D2DVM0), ES288_A13G029900v1 (A0A5D2DVV0), ES288_A13G154500v1 (A0A5D2E0J8), ES288_A12G066800v1 (A0A5D2E788), ES288_A05G363600v1 (A0A5D2GPV5), ES288_A04G093400v1 (A0A5D2GVJ9), ES288_A04G093800v1 (A0A5D2GWG4), ES288_A01G239200v1 (A0A5D2HPL2)
  beta-D-fructose 1,6-bisphosphate = D-glyceraldehyde 3-phosphate + dihydroxyacetone phosphate [RHEA:14729]

Sub-pathway: pyruvate from D-glyceraldehyde 3-phosphate
Step 3 of 5: phosphoglycerate mutase (2,3-diphosphoglycerate-dependent) (EC 5.4.2.11); phosphoglycerate mutase (2,3-diphosphoglycerate-independent) (EC 5.4.2.12). Genes: ES288_D10G146900v1 (A0A5D2AZY1), ES288_D02G010000v1 (A0A5D2DB21), ES288_D02G132300v1 (A0A5D2DG61), ES288_A10G169700v1 (A0A5D2F0V3), ES288_A02G011800v1 (A0A5D2H8X2), ES288_A02G102700v1 (A0A5D2HCF4)
  (2R)-2-phosphoglycerate = (2R)-3-phosphoglycerate [RHEA:15901]
Step 5 of 5: pyruvate kinase (EC 2.7.1.40). Genes: ES288_D13G127600v1 (A0A5D1ZXC2), ES288_D13G069900v1 (A0A5D1ZXT5), ES288_D13G260100v1 (A0A5D2A397), ES288_D12G020800v1 (A0A5D2A574), ES288_D12G295800v1 (A0A5D2AG91), ES288_D11G031400v1 (A0A5D2AJW4), ES288_D10G177200v1 (A0A5D2AZP5), ES288_D10G252500v1 (A0A5D2B276), ES288_D09G171900v1 (A0A5D2BBC3), ES288_D09G261900v1 (A0A5D2BG34), ES288_D08G103900v1 (A0A5D2BHQ2), ES288_D08G131600v1 (A0A5D2BP28), ES288_D08G236700v1 (A0A5D2BSP8), ES288_D03G182600v1 (A0A5D2D622), ES288_D02G235900v1 (A0A5D2DHS9), ES288_D01G254200v1 (A0A5D2DTP1), ES288_D01G254300v1 (A0A5D2DTR5), ES288_A13G069400v1 (A0A5D2DWZ8), ES288_A13G122500v1 (A0A5D2DYY1), ES288_A13G248200v1 (A0A5D2E318), ES288_A12G018600v1 (A0A5D2E4L4), ES288_A12G286400v1 (A0A5D2EEB9), ES288_A11G031800v1 (A0A5D2EGU8), ES288_A10G139600v1 (A0A5D2F0G2), ES288_A10G242100v1 (A0A5D2F1U6), ES288_A09G173600v1 (A0A5D2FC28), ES288_A09G260900v1 (A0A5D2FCX5), ES288_A08G096500v1 (A0A5D2FHG7), ES288_A08G115300v1 (A0A5D2FKN9), ES288_A08G219900v1 (A0A5D2FMU1), ES288_A04G096400v1 (A0A5D2GW19), ES288_A03G034500v1 (A0A5D2GZL2), ES288_A03G206600v1 (A0A5D2H8T0), ES288_A01G240800v1 (A0A5D2HQQ7), ES288_A01G240700v1 (A0A5D2HRG8)
  pyruvate + ATP = phosphoenolpyruvate + ADP + H(+) [RHEA:18157]

Not placed at a step:
Other members. Genes: ES288_D13G266300v1 (A0A5D2A332), ES288_D13G276200v1 (A0A5D2A6I4), ES288_D11G058300v1 (A0A5D2AJ89), ES288_D11G161200v1 (A0A5D2AKB4), ES288_D10G073300v1 (A0A5D2AXB5), ES288_D10G171400v1 (A0A5D2B1F3), ES288_D09G105900v1 (A0A5D2B8W5), ES288_D09G171300v1 (A0A5D2BDN5), ES288_D08G123600v1 (A0A5D2BIC6), ES288_D07G048400v1 (A0A5D2BUK9), ES288_D06G005200v1 (A0A5D2C328), ES288_D05G045000v1 (A0A5D2CBS0), ES288_D05G143000v1 (A0A5D2CG51), ES288_D03G130000v1 (A0A5D2D6F1), PFP-ALPHA (ES288_D02G123700v1, A0A5D2DG24), ES288_D01G253400v1 (A0A5D2DTN2), ES288_A13G262000v1 (A0A5D2E3W9), ES288_A13G253200v1 (A0A5D2E4H5), ES288_A11G058400v1 (A0A5D2EGS9), ES288_A11G060100v1 (A0A5D2EHZ2), ES288_A10G074400v1 (A0A5D2EW05), ES288_A10G144600v1 (A0A5D2F0L9), ES288_A09G103000v1 (A0A5D2F7F8), ES288_A09G166900v1 (A0A5D2F9G9), ES288_A08G111800v1 (A0A5D2FI14), ES288_A07G047300v1 (A0A5D2FTW5), ES288_A06G006000v1 (A0A5D2G1I0), ES288_A05G140500v1 (A0A5D2GFU0), ES288_A03G002100v1 (A0A5D2H064), ES288_A03G094600v1 (A0A5D2H2I8), ES288_A03G230100v1 (A0A5D2H8D8), PFP-ALPHA (ES288_A02G108700v1, A0A5D2HEN4), ES288_A01G240100v1 (A0A5D2HQP9)
